Reactions with no subsystem in Sphingopyxis witflariensis DSM 14551
Subsystem of EMBL GEMs Sphingopyxis witflariensis DSM 14551, a genome-scale metabolic model of Sphingopyxis witflariensis DSM 14551. It holds 20 reactions and 14 genes.

- Arsenate + Reduced thioredoxin → Arsenite + H2O + Oxidized thioredoxin in the cytosol. Arsenate reductase (thioredoxin) (EC 1.20.4.4), no gene assigned.
- (S)-3-Hydroxydodecanoyl-CoA ⇌ H2O + Trans Dodec 2 enoyl CoA in the cytosol. 3 hydroxyacyl CoA dehydratase  3 hydroxydodecanoyl CoA, encoded by WP_054586683.1 or WP_088473834.1.
- Glutaredoxin (oxidized) + 2 Reduced glutathione → Glutaredoxin (reduced) + Oxidized glutathione in the cytosol. Glutaredoxin reductase (EC 1.8.4.2), encoded by WP_088473456.1 or WP_088474185.1.
- 2 Reduced glutathione + S-Sulfo-L-cysteine ⇌ L-Cysteine + Oxidized glutathione + H+ + Sulfite in the cytosol. SCYSSL, no gene assigned.
- 0.000215957 10-Formyltetrahydrofolate + 0.497466 L-Alanine + 0.000215957 S-Adenosyl-L-methionine + 0.286451 L-Arginine + 0.233442 L-Asparagine + 0.233442 L-Aspartate + 52.4155 ATP + 0.00504062 Calcium + 0.00504062 Chloride + 0.000557809 CoA + 9.68419e-05 Co2+ + 0.129292 CTP + 0.000686609 Cu2+ + 0.0886878 L-Cysteine + 0.0253397 DATP + 0.0261638 DCTP + 0.0261638 DGTP + 0.0253397 DTTP + 0.000215957 FAD + 0.00650293 Fe2+ + 0.00756142 Fe3+ + 0.254849 L-Glutamine + 0.254849 L-Glutamate + 0.59329 Glycine + 0.208303 GTP + 47.0666 H2O + 0.0917461 L-Histidine + 0.281354 L-Isoleucine + 0.189029 Potassium + 0.436303 L-Leucine + 0.332324 L-Lysine + 0.148832 L-Methionine + 0.00840103 Magnesium + 0.000215957 5,10-Methylenetetrahydrofolate + 0.000669178 Mn2+ + 9.68419e-05 Menaquinol 8 + 0.00177318 NAD+ + 0.000432883 NADP+ + 0.179414 L-Phenylalanine + 0.214074 L-Proline + 0.000215957 Pyridoxal 5'-phosphate + 0.000215957 Riboflavin + 0.208977 L-Serine + 0.004201 Sulfate + 0.000215957 5,6,7,8-Tetrahydrofolate + 0.000215957 Thiamine diphosphate + 0.245675 L-Threonine + 0.0550478 L-Tryptophan + 0.133541 L-Tyrosine + 0.0968419 Undecaprenyl-diphospho-N-acetylmuramoyl-(N-acetylglucosamine)-L-ala-D-glu-meso-2,6-diaminopimeloyl-D-ala-D-ala + 0.139553 UTP + 0.409798 L-Valine + 0.000330231 Zinc → 52.2462 ADP + 52.2462 H+ + 52.242 Phosphate + 0.749462 Diphosphate in the cytosol. Biomass reaction, no gene assigned.
- Oxidized glutathione + 2 H2O ⇌ 2 Reduced glutathione + Hydrogen peroxide in the extracellular space. Glutathione peroxidase, encoded by WP_088471279.1.
- Acetoacetyl-CoA + H+ + NADH ⇌ NAD+ + S 3 Hydroxybutyryl CoA in the cytosol. 3 hydroxyacyl CoA dehydrogenase  acetoacetyl CoA, encoded by WP_088471745.1.
- S 3 Hydroxybutyryl CoA ⇌ Crotonoyl-CoA + H2O in the cytosol. 3 hydroxyacyl CoA dehydratase  3 hydroxybutanoyl CoA, encoded by WP_054586683.1 or WP_088473834.1.
- 5-Formamido-1-(5-phospho-D-ribosyl)imidazole-4-carboxamide → H2O + IMP in the cytosol. IMP cyclohydrolase (EC 3.5.4.10), no gene assigned.
- 3-Oxohexanoyl-CoA + CoA → Acetyl-CoA + Butanoyl-CoA in the cytosol. 3-ketoacyl-CoA thiolase (EC 2.3.1.9), encoded by WP_088472245.1 or WP_088472707.1 or WP_088473798.1 or WP_088473869.1.
- Acetoacetyl-CoA + Acetyl-CoA + H2O → CoA + H+ + Hydroxymethylglutaryl CoA in the cytosol. Hydroxymethylglutaryl CoA synthase (ir) (EC 2.3.3.10), no gene assigned.
- 3-Oxooctanoyl-CoA + CoA → Acetyl-CoA + Hexanoyl-CoA (n-C6:0CoA) in the cytosol. 3-ketoacyl-CoA thiolase (EC 2.3.1.9), encoded by WP_088472245.1 or WP_088472707.1 or WP_088473798.1.
- 3-Oxodecanoyl-CoA + CoA → Acetyl-CoA + Octanoyl-CoA (n-C8:0CoA) in the cytosol. 3-ketoacyl-CoA thiolase (EC 2.3.1.9), encoded by WP_088472245.1 or WP_088472707.1 or WP_088473798.1.
- 3-Oxododecanoyl-CoA + CoA → Acetyl-CoA + Decanoyl-CoA (n-C10:0CoA) in the cytosol. 3-ketoacyl-CoA thiolase (EC 2.3.1.9), encoded by WP_088472245.1 or WP_088472707.1 or WP_088473798.1.
- 3-Oxotetradecanoyl-CoA + CoA → Acetyl-CoA + Dodecanoyl-CoA (n-C12:0CoA) in the cytosol. 3-ketoacyl-CoA thiolase (EC 2.3.1.9), encoded by WP_088472245.1 or WP_088472707.1 or WP_088473798.1.
- 3-Oxohexadecanoyl-CoA + CoA → Acetyl-CoA + Tetradecanoyl-CoA (n-C14:0CoA) in the cytosol. 3-ketoacyl-CoA thiolase (EC 2.3.1.9), encoded by WP_088472245.1 or WP_088472707.1 or WP_088473798.1.
- H2O + 2-Oxopent-4-enoate → 4-Hydroxy-2-oxopentanoate in the cytosol. OP4ENH3 (EC 4.2.1.80), encoded by WP_088472717.1.
- 4-Hydroxy-2-oxopentanoate → Acetaldehyde + Pyruvate in the cytosol. HOPNTAL3 (EC 4.1.3.39), encoded by WP_088472719.1.
- 3-Phospho-D-glyceroyl phosphate + ADP ⇌ 3-Phospho-D-glycerate + ATP in the cytosol. Phosphoglycerate kinase, encoded by WP_088470743.1.
- L-Glutamate + N-Succinyl-2-L-amino-6-oxoheptanedioate → 2-Oxoglutarate + N-Succinyl-LL-2,6-diaminoheptanedioate in the cytosol. Succinyldiaminopimelate transaminase (EC 2.6.1.17), encoded by WP_088470787.1.

Genes: WP_054586683.1, WP_088473834.1, WP_088473456.1, WP_088474185.1, WP_088471279.1, WP_088471745.1, WP_088472719.1, WP_088472245.1, WP_088472707.1, WP_088473798.1, WP_088473869.1, WP_088472717.1, WP_088470743.1, WP_088470787.1